L-tryptophan degradation via kynurenine pathway in Bradyrhizobium cytisi

Class: Amino-acid degradation. Proteins placed by automatic annotation (unreviewed entries).

Sub-pathway: L-kynurenine from L-tryptophan
Step 1 of 2: tryptophan 2,3-dioxygenase (EC 1.13.11.11). Genes: kynA (FXB38_21605, A0A5S4WL57)
  L-tryptophan + O2 = N-formyl-L-kynurenine [RHEA:24536]
